Inositol phosphate metabolism in Cutibacterium acnes ERR2221340
Subsystem of AGORA2 Cutibacterium acnes ERR2221340, a genome-scale metabolic model of Cutibacterium acnes ERR2221340, version 2.01. It holds 7 reactions and 9 genes.

- myo-inositol + NAD+ -> 2-Inosose + H+ + NADH in the cytosol. inositol 2 dehydrogenase (EC 1.1.1.18), encoded by ERR2221340.contigs.RAST.CDS.1616 or ERR2221340.contigs.RAST.CDS.1610 or ERR2221340.contigs.RAST.CDS.1607 or ERR2221340.contigs.RAST.CDS.1606.
- 2-Inosose -> D-2,3-Diketo 4-deoxy-epi-inositol + H2O in the cytosol. 2-Inosose dehydratase (EC 4.2.1.44), encoded by ERR2221340.contigs.RAST.CDS.1615.
- D-2,3-Diketo 4-deoxy-epi-inositol + H2O -> 2-deoxy-5-keto-D-gluconic acid + H+ in the cytosol. D-2,3-Diketo 4-deoxy-epi-inositol dehydratase (EC 3.7.1), encoded by ERR2221340.contigs.RAST.CDS.1602.
- 5-Deoxy glucuronic acid <-> 2-deoxy-5-keto-D-gluconic acid in the cytosol. 5-deoxy-glucuronate isomerase (EC 5.3.1.-) (EC 5.3.1.30), encoded by ERR2221340.contigs.RAST.CDS.1601.
- ATP + 2-deoxy-5-keto-D-gluconic acid -> ADP + 6-phosphonato-5-dehydro-2-deoxy-D-gluconate(3-) + H+ in the cytosol. 2-Deoxy-5-Keto-D-gluconate kinase (EC 2.7.1.92), encoded by ERR2221340.contigs.RAST.CDS.1601 and ERR2221340.contigs.RAST.CDS.1599.
- 6-phosphonato-5-dehydro-2-deoxy-D-gluconate(3-) -> Dihydroxyacetone phosphate + 3-oxopropanoate in the cytosol. 2-Deoxy-5-keto-D-gluconate 6-phosphate aldolase (EC 4.1.2.29), encoded by ERR2221340.contigs.RAST.CDS.1600.
- D-2,3-Diketo 4-deoxy-epi-inositol + H2O -> 5-Deoxy glucuronic acid + H+ in the cytosol. D-2,3-Dikety 4-deoxy-epi-inisitol dehydratase (EC 3.7.1.22), encoded by ERR2221340.contigs.RAST.CDS.1602.